One subsystem of 1841481 (GEMsforTrophicLevels), a genome-scale metabolic model of Seriola lalandi dorsalis: 21 reactions and 22 genes.

1. HMR_5130, EC 6.1.1.1
   ATP + tRNA(tyr) + tyrosine -> AMP + L-tyrosyl-tRNA(tyr) + PPi  (cytosol)
   Genes: yars1

2. HMR_5131, EC 6.1.1.7
   alanine + ATP + tRNA(ala) -> AMP + L-alanyl-tRNA(ala) + PPi  (cytosol)
   Genes: aars1

3. HMR_5132, EC 6.1.1.19
   arginine + ATP + tRNA(arg) -> AMP + L-arginyl-tRNA(arg) + PPi  (cytosol)
   Genes: rars1

4. HMR_5133, EC 6.1.1.22
   asparagine + ATP + tRNA(asn) -> AMP + L-asparaginyl-tRNA(asn) + PPi  (cytosol)
   Genes: nars1

5. HMR_5134, EC 6.1.1.12
   aspartate + ATP + tRNA(asp) -> AMP + L-aspartyl-tRNA(asp) + PPi  (cytosol)
   Genes: dars1

6. HMR_5135, EC 6.1.1.16
   ATP + cysteine + tRNA(cys) -> AMP + L-cysteinyl-tRNA(cys) + PPi  (cytosol)
   Genes: cars1

7. HMR_5136, EC 6.1.1.18
   ATP + glutamine + tRNA(gln) -> AMP + L-glutaminyl-tRNA(gln) + PPi  (cytosol)
   Genes: qars1

8. HMR_5137, EC 6.1.1.17
   ATP + glutamate + tRNA(glu) -> AMP + L-glutamyl-tRNA(glu) + PPi  (cytosol)
   Genes: eprs1

9. HMR_5138, EC 6.1.1.14
   ATP + glycine + tRNA(gly) -> AMP + glycyl-tRNA(gly) + PPi  (cytosol)
   Genes: LOC111656265 or LOC111656262

10. HMR_5139, EC 6.1.1.21
   ATP + histidine + tRNA(his) -> AMP + L-histidyl-tRNA(his) + PPi  (cytosol)
   Genes: hars

11. HMR_5140, EC 6.1.1.5
   ATP + isoleucine + tRNA(ile) -> AMP + L-isoleucyl-tRNA(ile) + PPi  (cytosol)
   Genes: iars1

12. HMR_5141, EC 6.1.1.4
   ATP + leucine + tRNA(leu) -> AMP + L-leucyl-tRNA(leu) + PPi  (cytosol)
   Genes: lars1b

13. HMR_5142, EC 6.1.1.6
   ATP + lysine + tRNA(lys) -> AMP + L-lysyl-tRNA(lys) + PPi  (cytosol)
   Genes: kars1

14. HMR_5143, EC 6.1.1.10
   ATP + methionine + tRNA(met) -> AMP + L-methionyl-tRNA(met) + PPi  (cytosol)
   Genes: mars1

15. HMR_5144, EC 2.1.2.9
   10-formyl-THF + L-methionyl-tRNA(met) -> N-formylmethionyl-tRNA + THF  (cytosol)
   Genes: mtfmt

16. HMR_5145, EC 6.1.1.20
   ATP + phenylalanine + tRNA(phe) -> AMP + L-phenylalanyl-tRNA(phe) + PPi  (cytosol)
   Genes: farsa and farsb

17. HMR_5146, EC 6.1.1.15
   ATP + proline + tRNA(pro) -> AMP + L-prolyl-tRNA(pro) + PPi  (cytosol)
   Genes: eprs1

18. HMR_5147, EC 6.1.1.11
   ATP + serine + tRNA(ser) -> AMP + L-seryl-tRNA(ser) + PPi  (cytosol)
   Genes: sars1

19. HMR_5148, EC 6.1.1.3
   ATP + threonine + tRNA(thr) -> AMP + L-threonyl-tRNA(thr) + PPi  (cytosol)
   Genes: tars1

20. HMR_5149, EC 6.1.1.2
   ATP + tRNA(trp) + tryptophan -> AMP + L-tryptophanyl-tRNA(trp) + PPi  (cytosol)
   Genes: wars1

21. HMR_5150, EC 6.1.1.9
   ATP + tRNA(val) + valine -> AMP + L-valyl-tRNA(val) + PPi  (cytosol)
   Genes: vars1

Genes: yars1, aars1, rars1, nars1, dars1, cars1, qars1, eprs1, LOC111656265, LOC111656262, hars, iars1, lars1b, kars1, mars1, mtfmt, farsa, farsb, sars1, tars1, wars1, vars1

Subsystem: Aminoacyl-tRNA biosynthesis